MapMan bin: Nutrient uptake > metal homeostasis > iron > long-distance iron transport
Species: Carica papaya
Database: MapMan bin assignment (PLAZA 5.0)
Identifier: 25.4.2.5
Parent bin: Nutrient uptake > metal homeostasis > iron
Child terms with annotated genes: Nutrient uptake > metal homeostasis > iron > long-distance iron transport > ferric-citrate complex transporter (FRD) (2); Nutrient uptake > metal homeostasis > iron > long-distance iron transport > ferric cation chelator protein (FPN) (1); Nutrient uptake > metal homeostasis > iron > long-distance iron transport > metal chelator nicotianamine transporter (TCR) (5)

Nutrient uptake > metal homeostasis > iron > long-distance iron transport > ferric-citrate complex transporter (FRD) (2):
Cpa.g.sc84.57, Cpa.g.sc275.2

Nutrient uptake > metal homeostasis > iron > long-distance iron transport > ferric cation chelator protein (FPN) (1):
- Cpa.g.sc5.254

Nutrient uptake > metal homeostasis > iron > long-distance iron transport > metal chelator nicotianamine transporter (TCR) (5):
Cpa.g.sc20.119 Cpa.g.sc20.120 Cpa.g.sc20.121 Cpa.g.sc183.3 Cpa.g.sc26.258
